A KEGG organism pathway
Organism: Clostridium beijerinckii NCIMB 8052 (Prokaryotes > Bacteria > Clostridia > Clostridium)
The steps and any description are KEGG's general ones. This genome's genes are matched to them by orthology.

[Reactions]
  Anthraniloyl-CoA => 2-Methylquinolin-4-ol. Anthraniloyl-CoA + 2 Malonyl-CoA <=> 2-Methylquinolin-4-ol + 3 CO2 + 3 CoA (R12049, EC 2.3.1.-). Catalysed by acyl carrier protein: Cbei_1169, Cbei_2095, Cbei_0682.
  Phosphoenolpyruvate <=> 3-Phosphonopyruvate (R00661, EC 5.4.2.9). Catalysed by phosphoenolpyruvate phosphomutase / 2-hydroxyethylphosphonate cytidylyltransferase: Cbei_4338.
  3-Phosphonopyruvate => Phosphonoacetaldehyde. 3-Phosphonopyruvate <=> Phosphonoacetaldehyde + CO2 (R04053, EC 4.1.1.82). Catalysed by phosphonopyruvate decarboxylase: Cbei_4337.
  2-Hydroxyethylphosphonate => Cytidine 5'-{[hydroxy(2-hydroxyethyl)phosphonoyl]phosphate}. 2-Hydroxyethylphosphonate + CTP <=> Cytidine 5'-{[hydroxy(2-hydroxyethyl)phosphonoyl]phosphate} + Diphosphate (R12498, EC 2.7.7.104). Catalysed by phosphoenolpyruvate phosphomutase / 2-hydroxyethylphosphonate cytidylyltransferase: Cbei_4338.

Name of this pathway: Biosynthesis of various antibiotics - Clostridium beijerinckii NCIMB 8052
KEGG pathway cbe00998
Class: Metabolism > Biosynthesis of other secondary metabolites
